A KEGG organism pathway
Organism: Mucilaginibacter robiniae (Prokaryotes > Bacteria > Bacteroidota > Mucilaginibacter)
Derived from the reference map by orthology, which does not show that the pathway is active here.

## Reaction sequence 1 (genes listed for only part of it)
1) D-Glyceraldehyde 3-phosphate + Pyruvate <=> 1-Deoxy-D-xylulose 5-phosphate. Pyruvate + D-Glyceraldehyde 3-phosphate <=> 1-Deoxy-D-xylulose 5-phosphate + CO2 (R05636, EC 2.2.1.7). Catalysed by 1-deoxy-D-xylulose-5-phosphate synthase: HH214_07230.
2) 1-Deoxy-D-xylulose 5-phosphate => 2-C-Methyl-D-erythritol 4-phosphate. 2-C-Methyl-D-erythritol 4-phosphate + NADP+ <=> 1-Deoxy-D-xylulose 5-phosphate + NADPH + H+ (R05688, EC 1.1.1.267). Catalysed by 1-deoxy-D-xylulose-5-phosphate reductoisomerase: HH214_16505.
3) 2-C-Methyl-D-erythritol 4-phosphate => 4-(Cytidine 5'-diphospho)-2-C-methyl-D-erythritol. 2-C-Methyl-D-erythritol 4-phosphate + CTP <=> 4-(Cytidine 5'-diphospho)-2-C-methyl-D-erythritol + Diphosphate (R05633, EC 2.7.7.60). Catalysed by 2-C-methyl-D-erythritol 4-phosphate cytidylyltransferase: HH214_00555.
4) 4-(Cytidine 5'-diphospho)-2-C-methyl-D-erythritol => 2-Phospho-4-(cytidine 5'-diphospho)-2-C-methyl-D-erythritol. 4-(Cytidine 5'-diphospho)-2-C-methyl-D-erythritol + ATP <=> 2-Phospho-4-(cytidine 5'-diphospho)-2-C-methyl-D-erythritol + ADP (R05634, EC 2.7.1.148). Catalysed by 4-diphosphocytidyl-2-C-methyl-D-erythritol kinase: HH214_17225.
5) 2-Phospho-4-(cytidine 5'-diphospho)-2-C-methyl-D-erythritol => 2-C-Methyl-D-erythritol 2,4-cyclodiphosphate. 2-Phospho-4-(cytidine 5'-diphospho)-2-C-methyl-D-erythritol <=> 2-C-Methyl-D-erythritol 2,4-cyclodiphosphate + CMP (R05637, EC 4.6.1.12). Catalysed by 2-C-methyl-D-erythritol 2,4-cyclodiphosphate synthase: HH214_05065.
6) 2-C-Methyl-D-erythritol 2,4-cyclodiphosphate => 1-Hydroxy-2-methyl-2-butenyl 4-diphosphate. 2-C-Methyl-D-erythritol 2,4-cyclodiphosphate + 2 Reduced ferredoxin <=> 1-Hydroxy-2-methyl-2-butenyl 4-diphosphate + H2O + 2 Oxidized ferredoxin (R08689, EC 1.17.7.1). Catalysed by (E)-4-hydroxy-3-methylbut-2-enyl-diphosphate synthase: ispG (HH214_03980). Alternatively: 1-Hydroxy-2-methyl-2-butenyl 4-diphosphate + H2O + Oxidized flavodoxin <=> 2-C-Methyl-D-erythritol 2,4-cyclodiphosphate + Reduced flavodoxin (R10859, EC 1.17.7.3). Catalysed by (E)-4-hydroxy-3-methylbut-2-enyl-diphosphate synthase: ispG.
7) 1-Hydroxy-2-methyl-2-butenyl 4-diphosphate => Isopentenyl diphosphate. 1-Hydroxy-2-methyl-2-butenyl 4-diphosphate + 2 Reduced ferredoxin + 2 H+ <=> Isopentenyl diphosphate + 2 Oxidized ferredoxin + H2O (R05884, EC 1.17.7.4). Catalysed by 4-hydroxy-3-methylbut-2-en-1-yl diphosphate reductase: HH214_14985.
8) Isopentenyl diphosphate <=> Dimethylallyl diphosphate. Reaction R01123. No gene is listed for this step.

## Reaction sequence 2
1) Dimethylallyl diphosphate + Isopentenyl diphosphate => Geranyl diphosphate. Dimethylallyl diphosphate + Isopentenyl diphosphate <=> Diphosphate + Geranyl diphosphate (R01658, EC 2.5.1.1). Catalysed by geranylgeranyl diphosphate synthase, type II: HH214_01640.
2) Geranyl diphosphate + Isopentenyl diphosphate => trans,trans-Farnesyl diphosphate. Geranyl diphosphate + Isopentenyl diphosphate <=> Diphosphate + trans,trans-Farnesyl diphosphate (R02003, EC 2.5.1.10). Catalysed by geranylgeranyl diphosphate synthase, type II: HH214_01640.
3) trans,trans-Farnesyl diphosphate + Isopentenyl diphosphate => Geranylgeranyl diphosphate. trans,trans-Farnesyl diphosphate + Isopentenyl diphosphate <=> Diphosphate + Geranylgeranyl diphosphate (R02061, EC 2.5.1.29). Catalysed by geranylgeranyl diphosphate synthase, type II: HH214_01640.

## Further reactions
  trans-Anhydromevalonate 5-phosphate => Isopentenyl phosphate. trans-Anhydromevalonate 5-phosphate <=> Isopentenyl phosphate + CO2 (R12895, EC 4.1.1.126). Catalysed by flavin prenyltransferase: HH214_19325.
  1-Hydroxy-2-methyl-2-butenyl 4-diphosphate => Dimethylallyl diphosphate. Dimethylallyl diphosphate + 2 Oxidized ferredoxin + H2O <=> 1-Hydroxy-2-methyl-2-butenyl 4-diphosphate + 2 Reduced ferredoxin + 2 H+ (R08210, EC 1.17.7.4). Catalysed by 4-hydroxy-3-methylbut-2-en-1-yl diphosphate reductase: HH214_14985.
  trans,trans-Farnesyl diphosphate => di-trans,poly-cis-Undecaprenyl diphosphate. trans,trans-Farnesyl diphosphate + 8 Isopentenyl diphosphate <=> di-trans,poly-cis-Undecaprenyl diphosphate + 8 Diphosphate (R06447, EC 2.5.1.31). Catalysed by undecaprenyl diphosphate synthase: HH214_01710.
  trans,trans-Farnesyl diphosphate => all-trans-Octaprenyl diphosphate. trans,trans-Farnesyl diphosphate + 5 Isopentenyl diphosphate <=> all-trans-Octaprenyl diphosphate + 5 Diphosphate (R09248, EC 2.5.1.90). Catalysed by octaprenyl-diphosphate synthase: HH214_05650.

This pathway is Terpenoid backbone biosynthesis - Mucilaginibacter robiniae.
KEGG pathway mrob00900
Class: Metabolism > Metabolism of terpenoids and polyketides
